Organism: Vreelandella hamiltonii. Proteins placed by automatic annotation (unreviewed entries).

Member: cytochrome-c oxidase (EC 7.1.1.9). Genes: coxA (GCM10007157_13560, A0A8H9I2M9), qoxA (GCM10007157_16410, A0A8H9I349), ccoN2 (GCM10007157_00780, A0A8H9MAG1)
  4 Fe(II)-[cytochrome c] + O2 + 8 H(+)(in) = 4 Fe(III)-[cytochrome c] + 2 H2O + 4 H(+)(out) [RHEA:11436]
Other members. Genes: GCM10007157_00750 (A0A8H9M233)

Pathway: oxidative phosphorylation (energy metabolism) in Vreelandella hamiltonii.
